# Protein biosynthesis > ribosome biogenesis > large ribosomal subunit (LSU) > LSU proteome > component RPL28

Organism: Vaccinium macrocarpon
Source: MapMan bin assignment (PLAZA 5.0)

Genes assigned to this bin (2):
- vmacro16996
- vmacro18824

Identifier: 17.1.2.1.29
Parent bin: Protein biosynthesis > ribosome biogenesis > large ribosomal subunit (LSU) > LSU proteome
